Organism: Grimontia hollisae FDAARGOS 111, genome GCF_001558255.2 (Gammaproteobacteria); 1 of 33 orthologous groups of one pathway present.

- RPL40A, Ribosomal protein L40E (COG1552): AL542_RS17400 (WP_005505511.1, 591 aa)
Not found in this genome: Rpl7Ae (COG1358), RPP1A (COG2058), RPL13 (COG4352), RPL14A (COG2163), RPL15A (COG1632), RPL18A (COG1727), RPL19A (COG2147), RPL20A (COG2157), RPL21A (COG2139), RPL24A (COG2075), RPL30E (COG1911), RPL31A (COG2097), Rpl32e (COG1717), RPL34A (COG2174), Rpl35A (COG2451), RPL43A (COG1997), RPL37A (COG2126), RPL39 (COG2167), RPL42A (COG1631), RPS3A (COG1890), RPS4A (COG1471), RPS6A (COG2125), RPS8A (COG2007), RPS17A (COG1383), RPS19A (COG2238), RPS24A (COG2004), RPS25 (COG4901), RPS26B (COG4830), RPS27ae (COG1998), RPS27A (COG2051), RPS28A (COG2053), RPS30 (COG4919)

Pathway or system: Archaeal ribosomal proteins.
